Organism: Providencia heimbachae ATCC 35613. Proteins placed by automatic annotation (unreviewed entries).

Member: choline trimethylamine-lyase (EC 4.3.99.4). Genes: cutC (M998_1600, A0A1B7JWB3)
  choline = trimethylamine + acetaldehyde [RHEA:35095]
Member. Genes: cutD (M998_1599, A0A1B7JWC8)
  glycyl-[protein] + reduced [flavodoxin] + S-adenosyl-L-methionine = glycin-2-yl radical-[protein] + semiquinone [flavodoxin] + 5'-deoxyadenosine + L-methionine + H(+) [RHEA:61976]

Pathway: choline degradation (amine and polyamine metabolism) in Providencia heimbachae ATCC 35613.
